Organism: Paenibacillus lutimineralis. Proteins placed by automatic annotation (unreviewed entries).

Other members. Genes: lspA (EI981_08705, A0A3Q9IBJ8)

Pathway: lipoprotein biosynthesis (signal peptide cleavage) (protein modification) in Paenibacillus lutimineralis.
